Pathway: Selenocompound metabolism - Rhizobium indicum
KEGG pathway rii00450
Organism: Rhizobium indicum (Prokaryotes > Bacteria > Alphaproteobacteria > Rhizobium)
Derived from the reference map by orthology, which does not show that the pathway is active here.
Class: Metabolism > Metabolism of other amino acids

Reactions
  L-Selenocysteine => L-Alanine + Hydrogen selenide. L-Selenocysteine + Reduced acceptor <=> Hydrogen selenide + L-Alanine + Acceptor (R03599, EC 4.4.1.16). Catalysed by cysteine desulfurase / selenocysteine lyase: FFM53_000680, FFM53_032135.
  Selenate => Adenylyl selenate. ATP + Selenate <=> Diphosphate + Adenylyl selenate (R04929, EC 2.7.7.4). Catalysed by sulfate adenylyltransferase subunit 1: cysN (FFM53_006900); sulfate adenylyltransferase subunit 2: cysD (FFM53_006895).
  L-Selenocysteine => L-Selenocystathionine. O-Phosphorylhomoserine + L-Selenocysteine <=> L-Selenocystathionine + Orthophosphate (R04944, EC 2.5.1.48). Catalysed by cystathionine gamma-synthase: metB (FFM53_021325).
  L-Selenocystathionine => Selenohomocysteine. L-Selenocystathionine + H2O <=> Selenohomocysteine + Ammonia + Pyruvate (R04941, EC 4.4.1.13). Catalysed by cysteine-S-conjugate beta-lyase: FFM53_002500.
  Selenohomocysteine => L-Selenomethionine. Selenohomocysteine + 5-Methyltetrahydropteroyltri-L-glutamate <=> L-Selenomethionine + Tetrahydropteroyltri-L-glutamate (R09365, EC 2.1.1.13). Catalysed by 5-methyltetrahydrofolate--homocysteine methyltransferase: metH (FFM53_020590).
  L-Selenomethionine => Methaneselenol. L-Selenomethionine + H2O <=> Methaneselenol + Ammonia + 2-Oxobutanoate (R04770, EC 4.4.1.11). Catalysed by methionine-gamma-lyase: FFM53_024715.
  L-Selenomethionine => Selenomethionyl-tRNA(Met). ATP + L-Selenomethionine + tRNA(Met) <=> AMP + Diphosphate + Selenomethionyl-tRNA(Met) (R04773, EC 6.1.1.10). Catalysed by methionyl-tRNA synthetase: FFM53_001235, FFM53_008230.
  L-Selenocysteine => L-Selenocystathionine. O-Succinyl-L-homoserine + L-Selenocysteine <=> L-Selenocystathionine + Succinate (R04946, EC 2.5.1.48). Catalysed by cystathionine gamma-synthase: metB.
  Selenite => Hydrogen selenide. Hydrogen selenide + 3 NADP+ + 3 H2O <=> Selenite + 3 NADPH + 5 H+ (R03596, EC 1.8.1.9). Catalysed by thioredoxin reductase (NADPH): trxB (FFM53_019925), FFM53_029490.
  Methylselenic acid => Methaneselenol. 2 NADPH + 2 H+ + Methylselenic acid <=> 2 NADP+ + 2 H2O + Methaneselenol (R09372, EC 1.8.1.9). Catalysed by thioredoxin reductase (NADPH): trxB, FFM53_029490.
